Chorismate biosynthesis in Neptunomonas qingdaonensis

Class: Metabolic intermediate biosynthesis. Proteins placed by automatic annotation (unreviewed entries).

Sub-pathway: chorismate from D-erythrose 4-phosphate and phosphoenolpyruvate
Step 1 of 7: 3-deoxy-7-phosphoheptulonate synthase (EC 2.5.1.54). Genes: SAMN05216175_10971 (A0A1I2TA99)
  D-erythrose 4-phosphate + phosphoenolpyruvate + H2O = 7-phospho-2-dehydro-3-deoxy-D-arabino-heptonate + phosphate [RHEA:14717]
Step 2 of 7: 3-dehydroquinate synthase (EC 4.2.3.4). Genes: aroB (SAMN05216175_101432, A0A1I2M581)
  7-phospho-2-dehydro-3-deoxy-D-arabino-heptonate = 3-dehydroquinate + phosphate [RHEA:21968]
Step 3 of 7: 3-dehydroquinate dehydratase (EC 4.2.1.10). Genes: aroQ (SAMN05216175_10758, A0A1I2S8P0)
  3-dehydroquinate = 3-dehydroshikimate + H2O [RHEA:21096]
Step 4 of 7: shikimate dehydrogenase (NADP(+)) (EC 1.1.1.25). Genes: aroE (SAMN05216175_10167, A0A1I2LQA6)
  shikimate + NADP(+) = 3-dehydroshikimate + NADPH + H(+) [RHEA:17737]
Step 5 of 7: shikimate kinase (EC 2.7.1.71). Genes: aroK (SAMN05216175_101431, A0A1I2M525)
  shikimate + ATP = 3-phosphoshikimate + ADP + H(+) [RHEA:13121]
Step 6 of 7: 3-phosphoshikimate 1-carboxyvinyltransferase (EC 2.5.1.19). Genes: aroA (SAMN05216175_1026, A0A1I2MP28), aroA (SAMN05216175_10413, A0A1I2PPQ1)
  3-phosphoshikimate + phosphoenolpyruvate = 5-O-(1-carboxyvinyl)-3-phosphoshikimate + phosphate [RHEA:21256]
Step 7 of 7: chorismate synthase (EC 4.2.3.5). Genes: aroC (SAMN05216175_109134, A0A1I2TEX3)
  5-O-(1-carboxyvinyl)-3-phosphoshikimate = chorismate + phosphate [RHEA:21020]
